CTP biosynthesis via de novo pathway in Reinekea marinisedimentorum

Class: Pyrimidine metabolism. Proteins placed by automatic annotation (unreviewed entries).

Sub-pathway: CTP from UDP
Step 2 of 2: CTP synthase (glutamine hydrolyzing) (EC 6.3.4.2). Genes: pyrG (BCF53_10883, A0A4R3I4B9)
  UTP + L-glutamine + ATP + H2O = CTP + L-glutamate + ADP + phosphate + 2 H(+) [RHEA:26426]
  UTP + NH4(+) + ATP = CTP + ADP + phosphate + 2 H(+) [RHEA:16597]
  L-glutamine + H2O = L-glutamate + NH4(+) [RHEA:15889]
